Path2Models BMID000000142498: genome-scale metabolic model of Mycoplasma haemolamae (strain Purdue)
Generated automatically from KEGG and MetaCyc with the SuBliMinaL Toolbox for the Path2Models project (PMID 24180668). The file also holds 241 placeholder transport steps without genes, one for each metabolite, which are not listed.

The model has 120 reactions, 427 metabolites and 63 genes. Metabolites by compartment: intracellular 199, extracellular 195, biomass 33.
The model assigns no subsystems; reactions are grouped by the KEGG pathway of their KEGG reaction, so a group may be only a fragment of its pathway. Arrows are two-way because the pipeline did not curate directions.

Subsystems (reactions, genes):
- Purine metabolism: 31, 18
- Aminoacyl-tRNA biosynthesis: 22, 20
- Glycolysis / Gluconeogenesis: 18, 11
- Pyrimidine metabolism: 16, 17
- Carbon fixation in photosynthetic organisms: 7, 5
- Pentose phosphate pathway: 7, 4
- Methane metabolism: 6, 5
- Fructose and mannose metabolism: 6, 3
- Pyruvate metabolism: 6, 2
- Nicotinate and nicotinamide metabolism: 5, 3
- Amino sugar and nucleotide sugar metabolism: 4, 3
- Glycerophospholipid metabolism: 4, 3
- Galactose metabolism: 4, 1
- Starch and sucrose metabolism: 3, 2
- Selenocompound metabolism: 3, 2
- Cysteine and methionine metabolism: 2, 2
- Glutathione metabolism: 2, 1
- Glycerolipid metabolism: 2, 1
- Glycine, serine and threonine metabolism: 1, 1
- Inositol phosphate metabolism: 1, 1
- Alanine, aspartate and glutamate metabolism: 1, 1
- Porphyrin and chlorophyll metabolism: 1, 1
- Carbon fixation pathways in prokaryotes: 1, 1
- Reactions with no subsystem: 1, 0

Biomass reaction BIOMASS_REACTION: glycine + L-tyrosine zwitterion + L-aspartate(1-) + L-lysinium(1+) + L-threonine zwitterion + L-isoleucine zwitterion + L-leucine zwitterion + L-valine zwitterion + L-argininium(1+) + L-asparagine zwitterion + glutamate(1-) + L-glutamine zwitterion + L-proline + L-histidine zwitterion + L-alanine zwitterion + L-serine + L-cysteine zwitterion + L-methionine zwitterion + L-phenylalanine + L-tryptophan zwitterion + AMP + GMP(3-) + CMP + UMP(2-) + dAMP + dGMP(2-) + dCMP(2-) + dTMP + glycogen + ATP => ADP + phosphate + biomass